One subsystem of EMBL GEMs Caldanaerobius polysaccharolyticus DSM 13641, a genome-scale metabolic model of Caldanaerobius polysaccharolyticus DSM 13641: 3 reactions.
The model file names no subsystems; reactions are grouped by the subsystem or pathway that their identifiers have in BiGG, VMH, KEGG or MetaCyc, so a group may be only a fragment of its pathway.

1. Fatty acid oxidation (tetradecanoate)
   ATP + 7 CoA + 6 FAD + 6 H2O + 6 NAD+ + Tetradecanoate (n-C14:0) => 7 Acetyl-CoA + AMP + 6 FADH2 + 6 H+ + 6 NADH + Diphosphate  (cytosol)

2. FAO11
   ATP + 8 CoA + 6 FAD + 7 H2O + Hexadecenoate (n-C16:1) + 7 NAD+ => 8 Acetyl-CoA + AMP + 6 FADH2 + 7 H+ + 7 NADH + Diphosphate  (cytosol)

3. Fatty acid oxidation (octadecanoate)
   ATP + 9 CoA + 8 FAD + 8 H2O + 8 NAD+ + Octadecanoate (n-C18:0) => 9 Acetyl-CoA + AMP + 8 FADH2 + 8 H+ + 8 NADH + Diphosphate  (cytosol)

Subsystem: Fatty Acid Metabolism